Pathway: One carbon pool by folate - Bison bison bison (American bison)
KEGG pathway bbis00670
Organism: Bison bison bison (American bison) (Eukaryotes > Animals > Mammals > Artiodactyla)
Derived from the reference map by orthology, which does not show that the pathway is active here.
Class: Metabolism > Metabolism of cofactors and vitamins

C1-unit interconversion, eukaryotes (module M00141, complete in this genome):
(1) Tetrahydrofolate <=> 5,10-Methylenetetrahydrofolate. 5,10-Methylenetetrahydrofolate + Glycine + H2O <=> Tetrahydrofolate + L-Serine (R00945, EC 2.1.2.1). Catalysed by glycine hydroxymethyltransferase: SHMT2 (104988114), SHMT1 (104990670).
(2) 5,10-Methylenetetrahydrofolate <=> 5,10-Methenyltetrahydrofolate. 5,10-Methylenetetrahydrofolate + NADP+ <=> 5,10-Methenyltetrahydrofolate + NADPH (R01220, EC 1.5.1.5). Catalysed by methylenetetrahydrofolate dehydrogenase (NADP+) / methenyltetrahydrofolate cyclohydrolase / formyltetrahydrofolate synthetase: MTHFD1 (104993488). Alternatively: 5,10-Methylenetetrahydrofolate + NAD+ <=> 5,10-Methenyltetrahydrofolate + NADH (R01218, EC 1.5.1.15). Catalysed by methylenetetrahydrofolate dehydrogenase(NAD+) / 5,10-methenyltetrahydrofolate cyclohydrolase: MTHFD2 (104980895), MTHFD2L (104987310).
(3) 5,10-Methenyltetrahydrofolate <=> 10-Formyltetrahydrofolate. 5,10-Methenyltetrahydrofolate + H2O <=> 10-Formyltetrahydrofolate + H+ (R01655, EC 3.5.4.9). Catalysed by methylenetetrahydrofolate dehydrogenase (NADP+) / methenyltetrahydrofolate cyclohydrolase / formyltetrahydrofolate synthetase: MTHFD1; methylenetetrahydrofolate dehydrogenase(NAD+) / 5,10-methenyltetrahydrofolate cyclohydrolase: MTHFD2, MTHFD2L.
(4) 10-Formyltetrahydrofolate <=> Tetrahydrofolate. Tetrahydrofolate + Formate + ATP <=> ADP + Orthophosphate + 10-Formyltetrahydrofolate (R00943, EC 6.3.4.3). Catalysed by methylenetetrahydrofolate dehydrogenase (NADP+) / methenyltetrahydrofolate cyclohydrolase / formyltetrahydrofolate synthetase: MTHFD1; monofunctional C1-tetrahydrofolate synthase, mitochondrial: MTHFD1L (104989210).

Methionine degradation (module M00035, complete in this genome):
(1) L-Methionine => S-Adenosyl-L-methionine. Orthophosphate + Diphosphate + S-Adenosyl-L-methionine <=> ATP + L-Methionine + H2O (R00177, EC 2.5.1.6). Catalysed by S-adenosylmethionine synthetase: MAT1A (104984444), MAT2A (105004597), MAT2B (105005373).
(2) S-Adenosyl-L-methionine => S-Adenosyl-L-homocysteine. S-Adenosyl-L-methionine + DNA cytosine <=> S-Adenosyl-L-homocysteine + 5-Methylcytosine in DNA (R04858, EC 2.1.1.37). Catalysed by DNA (cytosine-5)-methyltransferase 1: DNMT1 (104979838); DNA (cytosine-5)-methyltransferase 3: DNMT3A (104989120).
(3) S-Adenosyl-L-homocysteine => L-Homocysteine. S-Adenosyl-L-homocysteine + H2O <=> Adenosine + L-Homocysteine (R00192, EC 3.13.2.1). Catalysed by adenosylhomocysteinase: AHCYL1 (104981660), AHCYL2 (104982334), AHCY (104999325).
(4) L-Serine + L-Homocysteine => L-Cystathionine. L-Serine + L-Homocysteine <=> L-Cystathionine + H2O (R01290, EC 4.2.1.22). Catalysed by cystathionine beta-synthase: CBS (104984942).

Betaine biosynthesis, choline => betaine (module M00555, complete in this genome):
(1) Choline => Betaine aldehyde. Choline + Acceptor <=> Betaine aldehyde + Reduced acceptor (R01025, EC 1.1.99.1). Catalysed by choline dehydrogenase: CHDH (104997265).
(2) Betaine aldehyde => Betaine. Betaine aldehyde + NAD+ + H2O <=> Betaine + NADH + 2 H+ (R02565, EC 1.2.1.8). Catalysed by aldehyde dehydrogenase family 7 member A1: ALDH7A1 (104993181). Alternatively: Betaine aldehyde + NADP+ + H2O <=> Betaine + NADPH + 2 H+ (R02566, EC 1.2.1.8). Catalysed by aldehyde dehydrogenase family 7 member A1: ALDH7A1.

Betaine metabolism, animals, betaine => glycine (module M00974, complete in this genome):
(1) Betaine => N,N-Dimethylglycine. Betaine + L-Homocysteine <=> N,N-Dimethylglycine + L-Methionine (R02821, EC 2.1.1.5). Catalysed by betaine-homocysteine S-methyltransferase: BHMT (104984714).
(2) N,N-Dimethylglycine => Sarcosine. N,N-Dimethylglycine + Tetrahydrofolate + Electron-transferring flavoprotein <=> Sarcosine + 5,10-Methylenetetrahydrofolate + Reduced electron-transferring flavoprotein (R01565, EC 1.5.8.4). Catalysed by dimethylglycine dehydrogenase: DMGDH (104984715).
(3) Sarcosine => Glycine. Sarcosine + Tetrahydrofolate + Electron-transferring flavoprotein <=> Glycine + 5,10-Methylenetetrahydrofolate + Reduced electron-transferring flavoprotein (R00611, EC 1.5.8.3). Catalysed by sarcosine dehydrogenase: SARDH (104983331).

Further reactions:
* L-Cystathionine => L-Cysteine. L-Cystathionine + H2O <=> L-Cysteine + Ammonia + 2-Oxobutanoate (R01001, EC 4.4.1.1). Catalysed by cystathionine gamma-lyase: CTH (104995037).
* 5-Methyltetrahydrofolate <=> Tetrahydrofolate. 5-Methyltetrahydrofolate + L-Homocysteine <=> Tetrahydrofolate + L-Methionine (R00946, EC 2.1.1.13). Catalysed by 5-methyltetrahydrofolate--homocysteine methyltransferase: MTR (105003132).
* Tetrahydrofolate <=> 5,10-Methylenetetrahydrofolate. [Protein]-S8-aminomethyldihydrolipoyllysine + Tetrahydrofolate <=> Dihydrolipoylprotein + 5,10-Methylenetetrahydrofolate + Ammonia (R04125, EC 2.1.2.10). Catalysed by glycine cleavage system T protein (aminomethyltransferase): AMT (104997207).
* 5,10-Methylenetetrahydrofolate => 5-Methyltetrahydrofolate. 5-Methyltetrahydrofolate + NADP+ <=> 5,10-Methylenetetrahydrofolate + NADPH + H+ (R01224, EC 1.5.1.53). Catalysed by methylenetetrahydrofolate reductase (NADPH): MTHFR (104995835).
* 5,10-Methylenetetrahydrofolate <=> Dihydrofolate. dUMP + 5,10-Methylenetetrahydrofolate <=> Dihydrofolate + dTMP (R02101, EC 2.1.1.45). Catalysed by thymidylate synthase: TYMS (104980333).
* Dihydrofolate <=> Tetrahydrofolate. Tetrahydrofolate + NAD+ <=> Dihydrofolate + NADH + H+ (R00936, EC 1.5.1.3). Catalysed by dihydrofolate reductase: DHFR (105005389).
* Dihydrofolate <=> Tetrahydrofolate. Tetrahydrofolate + NADP+ <=> Dihydrofolate + NADPH + H+ (R00939, EC 1.5.1.3). Catalysed by dihydrofolate reductase: DHFR.
* 5,10-Methenyltetrahydrofolate => Folinic acid. Folinic acid <=> 5,10-Methenyltetrahydrofolate + H2O (R02300, EC 2.1.2.10). Catalysed by glycine cleavage system T protein (aminomethyltransferase): AMT.
* Folinic acid => 5,10-Methenyltetrahydrofolate. ATP + Folinic acid + H+ <=> ADP + Orthophosphate + 5,10-Methenyltetrahydrofolate (R02301, EC 6.3.3.2). Catalysed by 5-formyltetrahydrofolate cyclo-ligase: 104990908.
* 5,10-Methenyltetrahydrofolate <=> 5-Formiminotetrahydrofolate. 5-Formiminotetrahydrofolate + H+ <=> 5,10-Methenyltetrahydrofolate + Ammonia (R02302, EC 4.3.1.4). Catalysed by glutamate formiminotransferase / formiminotetrahydrofolate cyclodeaminase: FTCD (104984911).
* 5-Formiminotetrahydrofolate <=> Tetrahydrofolate. 5-Formiminotetrahydrofolate + L-Glutamate <=> Tetrahydrofolate + N-Formimino-L-glutamate (R02287, EC 2.1.2.5). Catalysed by glutamate formiminotransferase / formiminotetrahydrofolate cyclodeaminase: FTCD.
* 5,10-Methenyltetrahydrofolate => Tetrahydrofolate. 5'-Phosphoribosylglycinamide + 5,10-Methenyltetrahydrofolate + H2O <=> 5'-Phosphoribosyl-N-formylglycinamide + Tetrahydrofolate (R04326, EC 2.1.2.2). Catalysed by phosphoribosylamine--glycine ligase / phosphoribosylglycinamide formyltransferase / phosphoribosylformylglycinamidine cyclo-ligase: GART (105004616).
* Folinic acid => Tetrahydrofolate. Folinic acid + L-Glutamate <=> Tetrahydrofolate + N-Formyl-L-glutamate (R03189, EC 2.1.2.5). Catalysed by glutamate formiminotransferase / formiminotetrahydrofolate cyclodeaminase: FTCD.
* 10-Formyltetrahydrofolate => Tetrahydrofolate. 10-Formyltetrahydrofolate + NADP+ + H2O <=> Tetrahydrofolate + CO2 + NADPH + H+ (R00941, EC 1.5.1.6). Catalysed by formyltetrahydrofolate dehydrogenase: ALDH1L1 (104988946), ALDH1L2 (104998300).
* 10-Formyltetrahydrofolate <=> Tetrahydrofolate. 10-Formyltetrahydrofolate + 5'-Phosphoribosylglycinamide <=> Tetrahydrofolate + 5'-Phosphoribosyl-N-formylglycinamide (R04325, EC 2.1.2.2). Catalysed by phosphoribosylamine--glycine ligase / phosphoribosylglycinamide formyltransferase / phosphoribosylformylglycinamidine cyclo-ligase: GART.
* 10-Formyltetrahydrofolate <=> Tetrahydrofolate. 10-Formyltetrahydrofolate + 1-(5'-Phosphoribosyl)-5-amino-4-imidazolecarboxamide <=> Tetrahydrofolate + 1-(5'-Phosphoribosyl)-5-formamido-4-imidazolecarboxamide (R04560, EC 2.1.2.3). Catalysed by phosphoribosylaminoimidazolecarboxamide formyltransferase / IMP cyclohydrolase: ATIC (105003739).
* Glycine + S-Adenosyl-L-methionine => Sarcosine + S-Adenosyl-L-homocysteine. S-Adenosyl-L-methionine + Glycine <=> S-Adenosyl-L-homocysteine + Sarcosine (R00367, EC 2.1.1.20). Catalysed by glycine N-methyltransferase: GNMT (105005232).
* Folate => Tetrahydrofolate. Tetrahydrofolate + 2 NAD+ <=> Folate + 2 NADH + 2 H+ (R00937, EC 1.5.1.3). Catalysed by dihydrofolate reductase: DHFR.
* Folate => Tetrahydrofolate. Tetrahydrofolate + 2 NADP+ <=> Folate + 2 NADPH + 2 H+ (R00940, EC 1.5.1.3). Catalysed by dihydrofolate reductase: DHFR.
* Folate <=> Dihydrofolate. Dihydrofolate + NAD+ <=> Folate + NADH + H+ (R02235, EC 1.5.1.3). Catalysed by dihydrofolate reductase: DHFR.
* Folate <=> Dihydrofolate. Dihydrofolate + NADP+ <=> Folate + NADPH + H+ (R02236, EC 1.5.1.3). Catalysed by dihydrofolate reductase: DHFR.

Other genes on the map:
* GLDC (105000914): glycine dehydrogenase (decarboxylating), mitochondrial [K00281; EC 1.4.4.2]
* DLD (104989711): dihydrolipoyl dehydrogenase, mitochondrial [K00382; EC 1.8.1.4]
* 104988157: glycine cleavage system H protein, mitochondrial-like [K02437]
* 104997822: glycine cleavage system H protein, mitochondrial-like [K02437]

Modules complete in this genome:
* Methionine degradation (M00035)
* C1-unit interconversion, eukaryotes (M00141)
* Cysteine biosynthesis, homocysteine + serine => cysteine (M00338)
* Betaine biosynthesis, choline => betaine (M00555)
* Glycine cleavage system (M00621)
* Betaine metabolism, animals, betaine => glycine (M00974)
